Carbohydrate metabolism > sucrose metabolism > biosynthesis > sucrose-phosphate synthase
Actinidia chinensis, MapMan bin assignment (PLAZA 5.0)

Identifier: 3.1.2.7
Parent bin: Carbohydrate metabolism > sucrose metabolism > biosynthesis

Genes assigned to this bin (5):
- Actinidia01570
- Actinidia17718
- Actinidia21941
- Actinidia22331
- Actinidia29368
